# Folate transport and metabolism - Bordetella trematum
KEGG pathway btrm04981
Organism: Bordetella trematum (Prokaryotes > Bacteria > Betaproteobacteria > Bordetella)
Derived from the reference map by orthology, which does not show that the pathway is active here.
Only part of this genome's gene assignments is listed here.
Class: Organismal Systems > Digestive system

Genes:
  folA (SAMEA390648701795): dihydrofolate reductase [K00287; EC 1.5.1.3]
  metH (SAMEA390648700815): B12-dependent methionine synthase [K00548; EC 2.1.1.13]
  thyA (SAMEA390648701796): thymidylate synthase [K00560; EC 2.1.1.45]
  glyA_1 (SAMEA390648700693): serine hydroxymethyltransferase [K00600; EC 2.1.2.1]
  glyA_2 (SAMEA390648702939): serine hydroxymethyltransferase [K00600; EC 2.1.2.1]
  SAMEA390648701411: 5-formyltetrahydrofolate cyclo-ligase [K01934; EC 6.3.3.2]
